One subsystem of EMBL GEMs Anoxybacillus amylolyticus DSM 15939, a genome-scale metabolic model of Anoxybacillus amylolyticus DSM 15939: 17 reactions and 26 genes.
The model file names no subsystems; reactions are grouped by the subsystem or pathway that their identifiers have in BiGG, VMH, KEGG or MetaCyc, so a group may be only a fragment of its pathway.

reaction | equation | compartment | EC | gene rule | PMID
Enolase | D-Glycerate 2-phosphate ⇌ H2O + Phosphoenolpyruvate | cytosol | 4.2.1.11 | WP_066322821.1 | -
Pyruvate kinase | ADP + H+ + Phosphoenolpyruvate → ATP + Pyruvate | cytosol | 2.7.1.40 | WP_066322828.1 or WP_066324239.1 or WP_066327996.1 | -
L-lactate dehydrogenase | L-Lactate + NAD+ ⇌ H+ + NADH + Pyruvate | cytosol | 1.1.1.27 | WP_066326204.1 | -
Pyruvate dehydrogenase | CoA + NAD+ + Pyruvate → Acetyl-CoA + CO2 + NADH | cytosol | 2.3.1.12 | (WP_066323456.1 and WP_066324246.1 and WP_066324432.1) or (WP_066323454.1 and WP_066323455.1 and WP_066323456.1 and WP_066323457.1) | -
Glycine-cleavage complex | NAD+ + Dihydrolipolprotein → H+ + NADH + Lipoylprotein | cytosol | 1.8.1.4 | WP_066324432.1 | -
Hexokinase (D-glucose:ATP) | ATP + D-Glucose → ADP + D-Glucose 6-phosphate + H+ | cytosol | 2.7.1.2 | WP_066326198.1 | -
Glucose-6-phosphate isomerase | D-Glucose 6-phosphate ⇌ D-Fructose 6-phosphate | cytosol | 5.3.1.9 | WP_066322905.1 | -
Phosphofructokinase | ATP + D-Fructose 6-phosphate → ADP + D-Fructose 1,6-bisphosphate + H+ | cytosol | 2.7.1.11 | WP_066327999.1 | -
Fructose-bisphosphate aldolase | D-Fructose 1,6-bisphosphate ⇌ Dihydroxyacetone phosphate + Glyceraldehyde 3-phosphate | cytosol | 4.1.2.13 | WP_066322577.1 | -
Triose-phosphate isomerase | Dihydroxyacetone phosphate ⇌ Glyceraldehyde 3-phosphate | cytosol | 5.3.1.1 | WP_066322819.1 | -
Glyceraldehyde-3-phosphate dehydrogenase | Glyceraldehyde 3-phosphate + NAD+ + Phosphate ⇌ 3-Phospho-D-glyceroyl phosphate + H+ + NADH | cytosol | 1.2.1.59 | WP_066322817.1 | -
Glyceraldehyde-3-phosphate dehydrogenase (NAD(P)+) (phosphorylating) | 3-Phospho-D-glyceroyl phosphate + H+ + NADPH → Glyceraldehyde 3-phosphate + NADP+ + Phosphate | cytosol | 1.2.1.59 | WP_066327588.1 | -
Fructose-bisphosphatase | D-Fructose 1,6-bisphosphate + H2O → D-Fructose 6-phosphate + Phosphate | cytosol | 3.1.3.11 | WP_066322580.1 | -
Phosphoglycerate mutase | D-Glycerate 2-phosphate ⇌ 3-Phospho-D-glycerate | cytosol | 5.4.2.12 | WP_066325393.1 | -
Glycogen phosphorylase | Glycogen + Phosphate → D-Glucose 1-phosphate | cytosol | - | WP_066327965.1 | -
Glucose-1-phosphate adenylyltransferase | ATP + D-Glucose 1-phosphate + H+ → ADPglucose + Diphosphate | cytosol | 2.7.7.27 | WP_066322739.1 or WP_066327971.1 or WP_084256515.1 | -
Glycogen synthase (ADPGlc) | ADPglucose → ADP + Glycogen + H+ | cytosol | 2.4.1.21 | WP_066325763.1 or WP_066327967.1 | -

Subsystem: Glycolysis / Gluconeogenesis